L-phenylalanine biosynthesis in Flavonifractor plautii 1_3_50AFAA

Class: Amino-acid biosynthesis. Proteins placed by automatic annotation (unreviewed entries).

Sub-pathway: phenylpyruvate from prephenate
Step 1 of 1: prephenate dehydratase (EC 4.2.1.51); chorismate mutase (EC 5.4.99.5). Genes: HMPREF9460_01964 (A0A096B8N5)
  prephenate + H(+) = 3-phenylpyruvate + CO2 + H2O [RHEA:21648]
  chorismate = prephenate [RHEA:13897]
